tetrahydrofolate biosynthesis II

Organism: Capsella grandiflora
Source: CgrandifloraCyc enzyme list, placed on PMN pathways by enzyme name (computationally predicted pathway/genome database)

Identifier: PWY-3742
Pathway class: Folate Biosynthesis
Evidence in the reference record: computational

Summary (from the reference record of this pathway):
General information: Tetrahydrofolate (vitamin B9) and its derivatives, commonly termed folates, are vital cofactors for enzymes mediating one-carbon-transfer reactions [PMID 9190084] [PMID 10785666]. Folates are involved in a wide range of key metabolic functions including the biosynthesis of methionine, purines, thymidylate and panthotenate. In plants folates are also involved in photorespiration, amino acid metabolism and chloroplastic protein biosynthesis [PMID 11960743] [PMID 12644692]. The fluxes through C1 pathways mediated by folates are especially high for methylated compounds such as the secondary metabolites lignin, alkaloids and betaines and for primary metabolites such as choline, pectine and chlorophyll [PMID 11337394]. Although the biosynthetic steps in microbial folate biosynthesis essentially mirror the plant variant several differences are noteworthy. In contrast to the bacteria pathway (superpathway of tetrahydrofolate biosynthesis and salvage) which predominantly takes place in the cytosol, the plant variant of tetrahydrofolate biosynthesis is split between three subcellular compartments [PMID 11960743]. Several plant enzymes involved in the tetrahydrofolate biosynthesis differ from their microbial counterparts with regard to functionality, regulation and composition [PMID 9190084] [PMID 14745019] [PMID 15500462]. Plants prefer the polyglutamylated forms of folates (compare folate polyglutamylation, folate polyglutamylation II) since the turnover rate of those compounds is markedly increased [PMID 9190084] and meets the high demands for folates as observed in plants [PMID 11960743]. In addition the conjugated forms of folate facilitate the retention of the vitamin within the cell and its subcellular compartments [PMID 1916088]. Bacteria, fungi, and plants synthesize folates de novo, but humans are unable to synthesize folate and need a dietary supply. Lack of folate is the most serious vitamin deficiency decease for humans and results in reduced DNA synthesis and cell division rate. Folates are, to a varying degree, all unstable, due to the oxidative cleavage into pteridine and pPABA glutamate moieties which is additionally promoted by light. The high demand for folate in fundamental metabolic processes and their chemical susceptibility to oxygen and light may be part of the difficulties to prevent folate deficiency even in highly developed countries and has aroused intensive research to genetically engineer the folate biosynthetic pathway. Special information: Folates are tripartite molecules and are made up of pterin, p-aminobenzoate (pABA) and glutamate moieties. In plants the pterin moiety is formed from GTP in the cytosol, which couples to pABA (synthesized in plastids) in mitochondria followed by subsequent glutamylation and reduction steps which may take place in cytosol, mitochondria and plastids [PMID 11960743] [PMID 11752472]. The one-carbon units are either attached to the N-5 of the pterin moiety, to the N-10 of the pAPA moiety or are brigded in between those two (e.g. 5,10-methenyl or methylene-THF). Increased efforts in research to unravel the plant folate biosynthesis have recently resulted in the cloning of the missing plant enzymes - aminodeoxychorismate synthase (ADCS) [PMID 14745019], aminodeoxychorismate lyase (ADC lyase) [PMID 15500462] and dihydroneopterin aldolase (DHN aldolase) [PMID 15107504] [PMID 15165863]completing the enzymatic steps in folate biosynthesis. In the pABA branch a reaction unique to plants has been identified, which reversibly converts pABA to its glucose ester by a cytosolic glucosyltransferase. It has been shown that most of the pAPA in plants exists as glucose ester. Although the physiological function of this reaction remains to be elucidated the glucose ester was proposed to be involved in storage and transportation processes of pAPA [PMID 12668665]. The complete set of folate enzymes is only present in mitochondria. However, the recent discovery that folylpolyglutamate synthases are present in cytosol, mitochondria and plastids with each of them encoded by a different gene in Arabidopsis thaliana [PMID 11752472] points to the fact that at least parts of the pathway can be carried out independently in those compartments. Interestingly, the enzyme hydrolyzing the polyglutamylated folates (γ-glutamyl hydrolase) has been found to be an extracellular enzyme in plants [PMID 8912628]. Consequently, the transport and exact conversion of folates and their derivatives within the different cell compartments and their regulation pattern remains to be clarified before successfully attempting the endeavor to genetically engineer this pathway.

Steps:
1. GTP + H2O => H+ + formate + 7,8-dihydroneopterin 3'-triphosphate (EC 3.5.4.16; GTP-CYCLOHYDRO-I-RXN)
   enzyme: GTP cyclohydrolase I, encoded by Cagra.0133s0070
2. 7,8-dihydroneopterin 3'-triphosphate + H2O => H+ + 7,8-dihydroneopterin 3'-phosphate + diphosphate (EC 3.6.1.67; H2NEOPTERINP3PYROPHOSPHOHYDRO-RXN)
   enzyme: dihydroneopterin triphosphate diphosphatase, encoded by Cagra.0613s0004
3. 7,8-dihydroneopterin 3'-phosphate + H2O => D-erythro-7,8-dihydroneopterin + phosphate (EC 3.6.1; DIHYDRONEOPTERIN-MONO-P-DEPHOS-RXN)
   no enzyme is linked to this step in the database
4. D-erythro-7,8-dihydroneopterin => glycolaldehyde + 6-(hydroxymethyl)-7,8-dihydropterin (EC 4.1.2.25; H2NEOPTERINALDOL-RXN)
   enzyme: dihydroneopterin aldolase, encoded by Cagra.0430s0007, Cagra.5118s0031
5. 6-(hydroxymethyl)-7,8-dihydropterin + ATP => H+ + (7,8-dihydropterin-6-yl)methyl diphosphate + AMP (EC 2.7.6.3; H2PTERIDINEPYROPHOSPHOKIN-RXN)
   enzyme: 2-amino-4-hydroxy-6-hydroxymethyldihydropteridine diphosphokinase, encoded by Cagra.0268s0004, Cagra.12206s0012
6. chorismate + L-glutamine => 4-amino-4-deoxychorismate + L-glutamate (EC 2.6.1.85; PABASYN-RXN)
   enzyme: 4-amino-4-deoxychorismate synthase, encoded by Cagra.1960s0004
7. 4-amino-4-deoxychorismate => H+ + 4-aminobenzoate + pyruvate (EC 4.1.3.38; ADCLY-RXN)
   enzyme: aminodeoxychorismate lyase, encoded by Cagra.1742s0023, Cagra.2848s0068
8. (7,8-dihydropterin-6-yl)methyl diphosphate + 4-aminobenzoate => 7,8-dihydropteroate + diphosphate (EC 2.5.1.15; H2PTEROATESYNTH-RXN)
   enzyme: dihydropteroate synthase, encoded by Cagra.0268s0004, Cagra.12206s0012
   follows step 5
9. L-glutamate + 7,8-dihydropteroate + ATP => H+ + 7,8-dihydrofolate monoglutamate + phosphate + ADP (EC 6.3.2.12; DIHYDROFOLATESYNTH-RXN)
   enzyme: dihydrofolate synthetase, encoded by Cagra.1873s0007
10. a 7,8-dihydrofolate + NADPH + H+ => a tetrahydrofolate + NADP+ (EC 1.5.1.3; DIHYDROFOLATEREDUCT-RXN)
   enzyme: dihydrofolate reductase, encoded by Cagra.2350s0006, Cagra.0808s0008, Cagra.1226s0105, Cagra.7793s0004
11. a tetrahydrofolate + L-glutamate + ATP => a tetrahydrofolate + ADP + phosphate (EC 6.3.2.17; FOLYLPOLYGLUTAMATESYNTH-RXN)
   enzyme: folylpoly-alpha-glutamate synthetase, encoded by Cagra.1460s0004, Cagra.0003s0026, Cagra.2117s0063
12. 5,6,7,8-tetrahydrofolate + L-glutamate + ATP => 2 H+ + THF-L-glutamate + ADP + phosphate (EC 6.3.2.17; RXN-6102)
   enzyme: Tetrahydrofolate synthase, encoded by Cagra.1460s0004, Cagra.0003s0026, Cagra.2117s0063
   follows step 10
13. UDP-α-D-glucose + 4-aminobenzoate => p-aminobenzoate-β-D-glucopyranosyl ester + UDP (RXN-6142)
   no enzyme is linked to this step in the database
   follows step 7
14. a 5,10-methenyltetrahydrofolate + H2O <=> an N10-formyltetrahydrofolate + H+ (EC 3.5.4.9; METHENYLTHFCYCLOHYDRO-RXN)
   enzyme: methenyltetrahydrofolate cyclohydrolase, encoded by Cagra.6594s0001, Cagra.6594s0002, Cagra.2692s0024, Cagra.4456s0001, Cagra.0430s0059
15. an N10-formyltetrahydrofolate + ADP + phosphate <=> a tetrahydrofolate + ATP + formate (EC 6.3.4.3; FORMATETHFLIG-RXN)
   enzyme: formate:tetrahydropteroylpolyglutamate ligase, encoded by Cagra.7055s0013

Genes (23): Cagra.0133s0070, Cagra.0613s0004, Cagra.0430s0007, Cagra.5118s0031, Cagra.0268s0004, Cagra.12206s0012, Cagra.1960s0004, Cagra.1742s0023, Cagra.2848s0068, Cagra.1873s0007, Cagra.2350s0006, Cagra.0808s0008, Cagra.1226s0105, Cagra.7793s0004, Cagra.1460s0004, Cagra.0003s0026, Cagra.2117s0063, Cagra.6594s0001, Cagra.6594s0002, Cagra.2692s0024, Cagra.4456s0001, Cagra.0430s0059, Cagra.7055s0013
